Organism: Shigella boydii CDC 3083-94. Proteins placed by automatic annotation (unreviewed entries).

Member: thymidylate synthase (EC 2.1.1.45). Genes: thyA (SbBS512_E3035, B2TYR4)
  dUMP + (6R)-5,10-methylene-5,6,7,8-tetrahydrofolate = 7,8-dihydrofolate + dTMP [RHEA:12104]

Pathway: dTTP biosynthesis (pyrimidine metabolism) in Shigella boydii CDC 3083-94.
